Organism: Molossus molossus. Proteins placed by automatic annotation (unreviewed entries).

Sub-pathway: S-adenosyl-L-methionine from L-methionine
Step 1 of 1: methionine adenosyltransferase (EC 2.5.1.6). Genes: HJG59_011958 (A0A7J8DQ31), HJG59_011959 (A0A7J8E2V2)
  L-methionine + ATP + H2O = S-adenosyl-L-methionine + phosphate + diphosphate [RHEA:21080]

Not placed at a step:
Other members. Genes: HJG59_011960 (A0A7J8I8W9)

Pathway: S-adenosyl-L-methionine biosynthesis (amino-acid biosynthesis) in Molossus molossus.
